Organism: Zea mays
Source: MaizeCyc Gramene table (computationally predicted pathway/genome database)

Reactions in order:
1. H+ + sulfate + ATP => adenosine 5'-phosphosulfate + diphosphate (EC 2.7.7.4)
   enzyme: Sulfate adenylyltransferase, encoded by GBWI-87390, GBWI-65455, GBWI-79491, GBWI-64720, GBWI-57015
   enzyme: sulfate adenylyltransferase (ATP), encoded by GBWI-50101
2. adenosine 5'-phosphosulfate + ATP => H+ + 3'-phosphoadenylyl-sulfate + ADP (EC 2.7.1.25)
   enzyme: Adenylyl-sulfate kinase, encoded by GBWI-60251, GBWI-81065, GBWI-53772
3. 3'-phosphoadenylyl-sulfate + a reduced thioredoxin => adenosine 3',5'-bisphosphate + sulfite + an oxidized thioredoxin + 2 H+ (EC 1.8.4.8)
   enzyme: adenosine 5'-phosphosulfate reductase-like9, encoded by GBWI-64503
4. 5 H+ + sulfite + 3 NADPH => 3 H2O + 3 NADP+ + hydrogen sulfide (EC 1.8.1.2)
   no enzyme is linked to this step in the database

Genes (10): GBWI-87390, GBWI-65455, GBWI-79491, GBWI-64720, GBWI-57015, GBWI-50101, GBWI-60251, GBWI-81065, GBWI-53772, GBWI-64503

Pathway name: sulfate reduction I (assimilatory)

Identifier: SO4ASSIM-PWY
Pathway class: Assimilatory Sulfate Reduction
Sub-pathways: sulfate activation for sulfonation
Linked pathways: hydrogen sulfide -> L-homocysteine biosynthesis
Evidence in the reference record: computational

Summary (from the reference record of this pathway):
General Background

Sulfur is an essential nutrient for all life forms. Plants, fungi, and many bacteria reduce inorganic sulfate to sulfide to cover their need for the element. Before the sulfur can be assimilated into biosynthetic pathways it needs to be reduced to hydrogen sulfide. Pathways catalyzing the reduction of sulfate to sulfide for the purpose of incorporation into newly synthesized molecules are called pathways of assimilatory sulfate reduction. In addition, certain organisms can use sulfate as an alternative electron acceptor in the absence of oxygen. Pathways of sulfate reduction for the purpose of energy production are called pathways of dissimilatory sulfate reduction.

The reduction of sulfate to sulfite requires two electrons at a standard redox potential (E0') of -516 mV, which is too high for physiological electron carriers [PMID 860983]. The problem is solved by the activation of the sulfate, by forming a mixed anhydride between phosphate and sulfate as in adenosine 5'-phosphosulfate (APS) or 3'-phosphoadenylyl-sulfate (PAPS). This linkage lowers the potential to E0' = -60 mV, which is easilly covered by thiols or pyrimidine nucleotides [PMID 14627706].

About This Pathway

In many bacteria and lower eukaryotes, assimilatory sulfate reduction proceeds via activation of sulfate to APS by the enzyme sulfate adenylyltransferase (also known as ATP sulfurylase). This enzyme has an unfavorable equilibrium (Keq ~ 10^-7 M) in the direction of APS formation, and it has been postulated that the reaction is driven by the hydrolysis of PPi by a ubiquitous inorganic pyrophosphatase [PMID 2821345]. In Escherichia coli K-12 it was found that the enzymes couples the formation of APS to hydrolysis of GTP [PMID 8117661].

Following sulfate activation, the pathway consists of phosphorylation of APS to PAPS, which is catalyzed by adenylylsulfate kinase (APS kinase), reduction to sulfite, which is catalyzed by the thioredoxin (or glutaredoxin)-dependent 3'-phospho-adenylylsulfate reductase (PAPS reductase), and a final reduction of sulfite to sulfide, catalyzed by a sulfite reductase.
